Gluconeogenesis in Thermoproteus tenax Kra 1

Class: Carbohydrate biosynthesis. Proteins placed by automatic annotation (unreviewed entries).

Member: fructose-bisphosphatase (EC 3.1.3.11); fructose-bisphosphate aldolase (EC 4.1.2.13). Genes: fbp (TTX_1762, G4RLD7)
  beta-D-fructose 1,6-bisphosphate + H2O = beta-D-fructose 6-phosphate + phosphate [RHEA:11064]
  beta-D-fructose 1,6-bisphosphate = D-glyceraldehyde 3-phosphate + dihydroxyacetone phosphate [RHEA:14729]
Member: pyruvate, water dikinase (EC 2.7.9.2). Genes: pps (TTX_0910, G4RPR8)
  pyruvate + ATP + H2O = phosphoenolpyruvate + AMP + phosphate + 2 H(+) [RHEA:11364]
